Organism: Digitaria exilis
Source: MapMan bin assignment (PLAZA 5.0)

Genes assigned to this bin (2):
- Dexi7A01G0023810
- Dexi7B01G0024410

MapMan bin: Clade-specific metabolism > Brassicaceae > glucosinolate biosynthesis > methylthioalkylmalate dehydrogenase (IPMDH)
Identifier: 30.1.1.4
Parent bin: Clade-specific metabolism > Brassicaceae > glucosinolate biosynthesis
